Menaquinone biosynthesis in Compostimonas suwonensis

Class: Quinol/quinone metabolism. Proteins placed by automatic annotation (unreviewed entries).

Sub-pathway: menaquinol from 1,4-dihydroxy-2-naphthoate
Step 1 of 2: 1,4-dihydroxy-2-naphthoate polyprenyltransferase (EC 2.5.1.74). Genes: menA (CLV54_0041, A0A2M9C3B9)
  an all-trans-polyprenyl diphosphate + 1,4-dihydroxy-2-naphthoate + H(+) = a 2-demethylmenaquinol + CO2 + diphosphate [RHEA:26478]
Step 2 of 2: demethylmenaquinone methyltransferase (EC 2.1.1.163). Genes: menG (CLV54_0034, A0A2M9C3F4)
  a 2-demethylmenaquinol + S-adenosyl-L-methionine = a menaquinol + S-adenosyl-L-homocysteine + H(+) [RHEA:42640]

Not placed at a step:
Member: o-succinylbenzoate synthase (EC 4.2.1.113). Genes: menC (CLV54_0047, A0A2M9C3E6)
  (1R,6R)-6-hydroxy-2-succinyl-cyclohexa-2,4-diene-1-carboxylate = 2-succinylbenzoate + H2O [RHEA:10196]
Member: 2-succinyl-5-enolpyruvyl-6-hydroxy-3-cyclohexene-1-carboxylic-acid synthase (EC 2.2.1.9). Genes: menD (CLV54_0038, A0A2M9C384)
  isochorismate + 2-oxoglutarate + H(+) = 5-enolpyruvoyl-6-hydroxy-2-succinyl-cyclohex-3-ene-1-carboxylate + CO2 [RHEA:25593]
Member: 1,4-dihydroxy-2-naphthoyl-CoA synthase (EC 4.1.3.36). Genes: menB (CLV54_0043, A0A2M9C3C6)
  2-succinylbenzoyl-CoA + H(+) = 1,4-dihydroxy-2-naphthoyl-CoA + H2O [RHEA:26562]
Other members. Genes: CLV54_2993 (A0A2M9BCH8)
